KBase model GCF_000024625.1: Lysine biosynthesis
Organism: Methanocaldococcus vulcanius M7
6 reactions and 2 genes.
The model file names no subsystems; reactions are grouped by the subsystem or pathway that their identifiers have in BiGG, VMH, KEGG or MetaCyc, so a group may be only a fragment of its pathway.

1. LL-2,6-Diaminoheptanedioate 2-epimerase (rxn01974_c0), EC 5.1.1.7
   LL-2,6-Diaminopimelate <=> meso-2,6-Diaminopimelate  (cytosol)
   Genes: dapF [METVU_RS04540]

2. meso-2,6-diaminoheptanedioate carboxy-lyase (L-lysine-forming) (rxn00313_c0), EC 4.1.1.20
   H+ + meso-2,6-Diaminopimelate => CO2 + L-Lysine  (cytosol)
   Genes: lysA [METVU_RS06640]

3. UDP-N-acetylmuramoyl-L-alanyl-D-glutamate:(L)-meso-2,6-diaminoheptanedioate gamma-ligase (ADP-forming) (rxn02011_c0), EC 6.3.2.13
   ATP + meso-2,6-Diaminopimelate + UDP-N-acetylmuramoyl-L-alanyl-D-glutamate => ADP + Phosphate + H+ + UDP-N-acetylmuramoyl-L-alanyl-D-gamma-glutamyl-meso-2-6-diaminopimelate  (cytosol)

4. UDP-N-acetylmuramoyl-L-alanyl-D-glutamyl-meso-2,6-diaminoheptanedioate:D-alanyl-D-alanine ligase(ADP-forming) (rxn03164_c0), EC 6.3.2.10, 6.3.2.15
   ATP + Ala-Ala + UDP-N-acetylmuramoyl-L-alanyl-D-gamma-glutamyl-meso-2-6-diaminopimelate => ADP + Phosphate + H+ + UDP-N-acetylmuramoyl-L-alanyl-D-glutamyl-6-carboxy-L-lysyl-D-alanyl- D-alanine  (cytosol)

5. rxn03012 (rxn03012_c0), EC 3.5.99.-
   L-2-Amino-6-oxopimelate => H2O + H+ + tetrahydrodipicolinate  (cytosol)

6. 2,3,4,5-Tetrahydrodipicolinate:NADP+ oxidoreductase (rxn02929_c0), EC 1.3.1.26
   NADPH + H+ + Dihydrodipicolinate => NADP + tetrahydrodipicolinate  (cytosol)

Genes: dapF, lysA